N(7)-methylguanine-tRNA biosynthesis in Niastella caeni

Class: tRNA modification. Proteins placed by automatic annotation (unreviewed entries).

Member: tRNA (guanine(46)-N(7))-methyltransferase (EC 2.1.1.33). Genes: trmB (FAM09_06700, A0A4S8I1I6)
  guanosine(46) in tRNA + S-adenosyl-L-methionine = N(7)-methylguanosine(46) in tRNA + S-adenosyl-L-homocysteine [RHEA:42708]
